MapMan bin: External stimuli response > symbiont > symbiosis signalling pathway > calcium cation channel (DMI1/Pollux/Castor)
Species: Miscanthus sinensis
Database: MapMan bin assignment (PLAZA 5.0)
Identifier: 26.10.1.4
Parent bin: External stimuli response > symbiont > symbiosis signalling pathway

Genes assigned to this bin (4):
- Misin01G474100
- Misin02G466500
- Misin06G338900
- Misin16G018800
